Organism: Rhodnius neglectus. Proteins placed by automatic annotation (unreviewed entries).

Sub-pathway: sn-glycerol 3-phosphate from glycerol
Step 1 of 1: glycerol kinase (EC 2.7.1.30). Genes: A0A0P4VMT7, A0A0P4VN01, A0A0P4VXA6
  glycerol + ATP = sn-glycerol 3-phosphate + ADP + H(+) [RHEA:21644]

Pathway: glycerol degradation via glycerol kinase pathway (polyol metabolism) in Rhodnius neglectus.
